# transport > ABC transporters and multidrug resistance systems

Organism: Chlamydomonas reinhardtii
Source: MapMan bin assignment (MapMan 3, JGI v5.5)

Genes assigned to this bin (78):
CHLRE_16g658526v5, CHLRE_17g727650v5, CHLRE_04g224400v5, CHLRE_04g224500v5, CHLRE_13g580300v5, CHLRE_17g734612v5, CHLRE_08g369720v5, CHLRE_04g220850v5, CHLRE_17g725200v5, CHLRE_06g273750v5, CHLRE_07g335400v5, CHLRE_16g674500v5, CHLRE_03g174050v5, CHLRE_01g034950v5, CHLRE_12g561550v5, CHLRE_05g234400v5, CHLRE_15g637761v5, CHLRE_06g310850v5, CHLRE_17g717050v5, CHLRE_12g530900v5, CHLRE_16g655450v5, CHLRE_02g103300v5, CHLRE_13g604150v5, CHLRE_08g369740v5, CHLRE_09g395750v5,
CHLRE_10g439000v5, CHLRE_05g241350v5, CHLRE_07g325761v5, CHLRE_02g098700v5, CHLRE_13g564900v5, CHLRE_04g228650v5, CHLRE_14g618400v5, CHLRE_16g692300v5, CHLRE_03g158500v5, CHLRE_02g077951v5, CHLRE_01g029900v5, CHLRE_17g743547v5, CHLRE_14g618600v5, CHLRE_16g669525v5, CHLRE_02g095151v5, CHLRE_07g313250v5, CHLRE_14g613950v5, CHLRE_03g169300v5, CHLRE_17g721000v5, CHLRE_11g478128v5, CHLRE_12g527100v5, CHLRE_08g372250v5, CHLRE_07g327800v5, CHLRE_06g266800v5, CHLRE_16g682001v5,
CHLRE_08g369850v5, CHLRE_03g162366v5, CHLRE_17g725150v5, CHLRE_03g164150v5, CHLRE_17g723500v5, CHLRE_03g191350v5, CHLRE_10g443000v5, CHLRE_12g540650v5, CHLRE_12g547300v5, CHLRE_03g151400v5, CHLRE_01g001350v5, CHLRE_06g265100v5, CHLRE_16g648700v5, CHLRE_02g083354v5, CHLRE_03g162333v5, CHLRE_01g007000v5, CHLRE_13g581850v5, CHLRE_17g731050v5, CHLRE_16g693203v5, CHLRE_02g112550v5, CHLRE_06g271850v5, CHLRE_02g103250v5, CHLRE_17g728400v5, CHLRE_02g096000v5, CHLRE_16g687550v5,
CHLRE_03g150600v5, CHLRE_11g467597v5, CHLRE_04g217850v5

Identifier: 34.16
Parent bin: transport
